Organism: Homo sapiens

Components:
1. ANO9 (Anoctamin-9, UniProt A1A5B4)
2. IL6R (Interleukin-6 receptor subunit alpha, UniProt P08887)
3. ANO4 (Anoctamin-4, UniProt Q32M45)

hu.MAP: huMAP3_12852.1
Evidence: machine learning method evidence used in automatic assertion (ECO:0008004)

Complex: Predicted complex ANO4-ANO9-IL6R
Complex Portal accession: CPX-22891